755172.32 (emmamglass/ProbioticsAndWomensHealth): Thiamine metabolism
Organism: Aedoeadaptatus coxii
8 reactions and 9 genes.
The model file names no subsystems; reactions are grouped by the subsystem or pathway that their identifiers have in BiGG, VMH, KEGG or MetaCyc, so a group may be only a fragment of its pathway.
The model names genes by KEGG entries, such as piv:NCTC13079_01337. These are probably homologs, not this organism's own genes.

1. Hydroxymethylpyrimidine Kinase (Phosphorylating) (rxn28046_c), EC 2.7.1.49
   Toxopyrimidine + ATP ⇌ ADP + H+ + 4-Amino-5-phosphomethyl-2-methylpyrimidine  (cytosol)
   Genes: piv:NCTC13079_01337

2. Hydroxymethylpyrimidine Phosphokinase (rxn28109_c), EC 2.7.4.7
   4-Amino-5-phosphomethyl-2-methylpyrimidine + ATP ⇌ ADP + 4-Amino-2-methyl-5-diphosphomethylpyrimidine  (cytosol)
   Genes: piv:NCTC13079_01337

3. Tmp-Ppase (rxn29006_c), EC 2.5.1.3
   4-Methyl-5--2-phosphoethyl-thiazole + 4-Amino-2-methyl-5-diphosphomethylpyrimidine + H+ ⇌ Thiamine phosphate + PPi  (cytosol)
   Genes: piv:NCTC13079_01338 or piv:NCTC13079_01342

4. Rxnqt-4191.D (rxn33098_c), EC 3.1.3.-, 3.1.3.100, 3.1.3.2
   H2O + Thiamine phosphate → Thiamin + Phosphate + H+  (cytosol)
   Genes: piv:NCTC13079_00775 or llm:llmg_1854 or psuu:Psuf_007680

5. Thiamine Pyrophosphokinase (rxn32226_c), EC 2.7.6.2
   ATP + Thiamin ⇌ AMP + TPP + H+  (cytosol)
   Genes: piv:NCTC13079_00777

6. Thiamin Diphosphate Phosphohydrolase (rxn31790_c), EC 3.6.1.15
   H2O + TPP ⇌ Phosphate + H+ + Thiamine phosphate  (cytosol)
   Genes: piv:NCTC13079_00775 or psuu:Psuf_007680

7. ATP:thiamin-phosphate phosphotransferase (rxn38718_c), EC 2.7.4.16
   ATP + Thiamine phosphate → ADP + TPP  (cytosol)
   Genes: mhz:Metho_2113

8. Hydroxyethylthiazole Kinase (rxn31983_c), EC 2.7.1.50
   4-Methyl-5--2-hydroxyethyl-thiazole + ATP ⇌ ADP + H+ + 4-Methyl-5--2-phosphoethyl-thiazole  (cytosol)
   Genes: piv:NCTC13079_01339

Genes: piv:NCTC13079_01338, piv:NCTC13079_01342, piv:NCTC13079_00775, llm:llmg_1854, psuu:Psuf_007680, piv:NCTC13079_01337, mhz:Metho_2113, piv:NCTC13079_00777, piv:NCTC13079_01339